EMBL GEMs Ignavigranum ruoffiae DSM 15695: Fatty Acid Metabolism
Organism: Ignavigranum ruoffiae DSM 15695
3 reactions.
The model file names no subsystems; reactions are grouped by the subsystem or pathway that their identifiers have in BiGG, VMH, KEGG or MetaCyc, so a group may be only a fragment of its pathway.

1. FAO11
   ATP + 8 CoA + 6 FAD + 7 H2O + Hexadecenoate (n-C16:1) + 7 NAD+ => 8 Acetyl-CoA + AMP + 6 FADH2 + 7 H+ + 7 NADH + Diphosphate  (cytosol)

2. PLIPA1E180, EC 3.1.1.32
   H2O + Phosphatidylethanolamine (dioctadecanoyl, n-C18:0) => 2-Acyl-sn-glycero-3-phosphoethanolamine (n-C18:0) + H+ + Octadecanoate (n-C18:0)  (cytosol)

3. FAS200
   3 H+ + Malonyl-CoA + 2 NADPH + Octadecanoate (n-C18:0) => CO2 + CoA + H2O + 2 NADP+ + Arachidic acid  (cytosol)